Pyrimidine metabolism - Lactococcus allomyrinae
KEGG pathway lact00240
Organism: Lactococcus allomyrinae (Prokaryotes > Bacteria > Bacilli > Lactococcus)
Derived from the reference map by orthology, which does not show that the pathway is active here.
Class: Metabolism > Nucleotide metabolism

De novo pyrimidine biosynthesis, glutamine (+ PRPP) => UMP (module M00051, partly present):
1) L-Glutamine => Carbamoyl phosphate. 2 ATP + L-Glutamine + HCO3- + H2O <=> 2 ADP + Orthophosphate + L-Glutamate + Carbamoyl phosphate (R00575, EC 6.3.5.5). Catalysed by carbamoyl-phosphate synthase small subunit: D7I46_05830.
2) Carbamoyl phosphate => N-Carbamoyl-L-aspartate. Carbamoyl phosphate + L-Aspartate <=> Orthophosphate + N-Carbamoyl-L-aspartate (R01397, EC 2.1.3.2). Catalysed by aspartate carbamoyltransferase catalytic subunit: D7I46_05835.
3) N-Carbamoyl-L-aspartate <=> (S)-Dihydroorotate. (S)-Dihydroorotate + H2O <=> N-Carbamoyl-L-aspartate (R01993, EC 3.5.2.3). Catalysed by dihydroorotase: D7I46_03435.
4) (S)-Dihydroorotate <=> Orotate. (S)-Dihydroorotate + NAD+ <=> Orotate + H+ + NADH (R01869, EC 1.3.1.14). Catalysed by dihydroorotate dehydrogenase electron transfer subunit: D7I46_03085; dihydroorotate dehydrogenase (NAD+) catalytic subunit: D7I46_03095.
5) Orotate + 5-Phospho-alpha-D-ribose 1-diphosphate <=> Orotidine 5'-phosphate. Orotidine 5'-phosphate + Diphosphate <=> Orotate + 5-Phospho-alpha-D-ribose 1-diphosphate (R01870, EC 2.4.2.10). Catalysed by orotate phosphoribosyltransferase: D7I46_03430.
6) Orotidine 5'-phosphate => UMP. Orotidine 5'-phosphate <=> UMP + CO2 (R00965, EC 4.1.1.23). Catalysed by orotidine-5'-phosphate decarboxylase: D7I46_03115.

Pyrimidine deoxyribonucleotide biosynthesis, UDP => dTTP (module M00938, partly present):
1) UDP => dUDP. dUDP + Thioredoxin disulfide + H2O <=> Thioredoxin + UDP (R02018, EC 1.17.4.1). Catalysed by ribonucleoside-diphosphate reductase alpha chain: nrdE (D7I46_04690); ribonucleoside-diphosphate reductase beta chain: nrdF (D7I46_04695).
2) dUDP <=> dUTP. Reaction R02331. No gene is listed for this step.
3) dUTP => dUMP. dUTP + H2O <=> dUMP + Diphosphate (R02100, EC 3.6.1.23). Catalysed by dUTP diphosphatase: D7I46_10925.
4) dUMP => dTMP. dUMP + 5,10-Methylenetetrahydrofolate <=> Dihydrofolate + dTMP (R02101, EC 2.1.1.45). Catalysed by thymidylate synthase: D7I46_02210.
5) dTMP => dTDP. ATP + dTMP <=> ADP + dTDP (R02094, EC 2.7.4.9). Catalysed by dTMP kinase: D7I46_12535.
6) dTDP <=> dTTP. Reaction R02093. No gene is listed for this step.

Pyrimidine ribonucleotide biosynthesis, UMP => UDP/UTP,CDP/CTP (module M00052, partly present):
1) UMP <=> UDP. ATP + UMP <=> ADP + UDP (R00158, EC 2.7.4.22). Catalysed by uridylate kinase: D7I46_08010.
2) UDP <=> UTP. Reaction R00156. No gene is listed for this step.
3) UTP => CTP. ATP + UTP + Ammonia <=> ADP + Orthophosphate + CTP (R00571, EC 6.3.4.2). Catalysed by CTP synthase: D7I46_12780. Alternatively: ATP + UTP + L-Glutamine + H2O <=> ADP + Orthophosphate + CTP + L-Glutamate (R00573, EC 6.3.4.2). Catalysed by CTP synthase: D7I46_12780.
4) CTP <=> CDP. Reaction R00570. No gene is listed for this step.

Further reactions:
- Uracil => UMP. UMP + Diphosphate <=> Uracil + 5-Phospho-alpha-D-ribose 1-diphosphate (R00966, EC 2.4.2.9). Catalysed by uracil phosphoribosyltransferase: D7I46_07650; pyrimidine operon attenuation protein / uracil phosphoribosyltransferase: pyrR (D7I46_05845).
- Uridine => UMP. ATP + Uridine <=> ADP + UMP (R00964, EC 2.7.1.48). Catalysed by uridine kinase: D7I46_06170.
- Uridine => UMP. UTP + Uridine <=> UDP + UMP (R00967). Catalysed by uridine kinase: D7I46_06170.
- Uridine => UMP. GTP + Uridine <=> GDP + UMP (R00968, EC 2.7.1.48). Catalysed by uridine kinase: D7I46_06170.
- Uridine => UMP. ITP + Uridine <=> IDP + UMP (R00970). Catalysed by uridine kinase: D7I46_06170.
- Uridine <=> Uracil. Uridine + Orthophosphate <=> Uracil + alpha-D-Ribose 1-phosphate (R01876, EC 2.4.2.2). Catalysed by pyrimidine-nucleoside phosphorylase: D7I46_02705.
- Uridine => UMP. dGTP + Uridine <=> dGDP + UMP (R01880). Catalysed by uridine kinase: D7I46_06170.
- Uridine => UMP. dTTP + Uridine <=> dTDP + UMP (R02097). Catalysed by uridine kinase: D7I46_06170.
- Uridine => UMP. dCTP + Uridine <=> dCDP + UMP (R02327). Catalysed by uridine kinase: D7I46_06170.
- Uridine => UMP. dUTP + Uridine <=> dUDP + UMP (R02332). Catalysed by uridine kinase: D7I46_06170.
- dUMP => dUDP. ATP + dUMP <=> ADP + dUDP (R02098, EC 2.7.4.9). Catalysed by dTMP kinase: D7I46_12535.
- Deoxyuridine => dUMP. ATP + Deoxyuridine <=> ADP + dUMP (R02099, EC 2.7.1.21). Catalysed by thymidine kinase: D7I46_00340.
- Deoxyuridine <=> Uracil. Deoxyuridine + Orthophosphate <=> Uracil + 2-Deoxy-D-ribose 1-phosphate (R02484, EC 2.4.2.2). Catalysed by pyrimidine-nucleoside phosphorylase: D7I46_02705.
- Thymidine => dTMP. ATP + Thymidine <=> ADP + dTMP (R01567, EC 2.7.1.21). Catalysed by thymidine kinase: D7I46_00340.
- Thymidine <=> Thymine + 2-Deoxy-D-ribose 1-phosphate. Thymidine + Orthophosphate <=> Thymine + 2-Deoxy-D-ribose 1-phosphate (R01570, EC 2.4.2.2). Catalysed by pyrimidine-nucleoside phosphorylase: D7I46_02705.
- UTP => dUTP. UTP + Formate <=> dUTP + CO2 + H2O (R11635, EC 1.1.98.6). Catalysed by ribonucleoside-triphosphate reductase (formate): D7I46_11540.
- Cytosine <=> Cytidine. Cytidine + Orthophosphate <=> Cytosine + alpha-D-Ribose 1-phosphate (R02296, EC 2.4.2.2). Catalysed by pyrimidine-nucleoside phosphorylase: D7I46_02705.
- Cytidine => CMP. ATP + Cytidine <=> ADP + CMP (R00513, EC 2.7.1.48). Catalysed by uridine kinase: D7I46_06170.
- Cytidine => CMP. UTP + Cytidine <=> UDP + CMP (R00516). Catalysed by uridine kinase: D7I46_06170.
- CMP <=> CDP. ATP + CMP <=> ADP + CDP (R00512, EC 2.7.4.25). Catalysed by CMP/dCMP kinase: D7I46_06295.
- CDP => dCDP. dCDP + Thioredoxin disulfide + H2O <=> Thioredoxin + CDP (R02024, EC 1.17.4.1). Catalysed by ribonucleoside-diphosphate reductase alpha chain: nrdE; ribonucleoside-diphosphate reductase beta chain: nrdF.
- dCMP => dUMP. dCMP + H2O <=> dUMP + Ammonia (R01663, EC 3.5.4.12). Catalysed by dCMP deaminase: D7I46_04080.
- dCMP <=> dCDP. ATP + dCMP <=> ADP + dCDP (R01665, EC 2.7.4.25). Catalysed by CMP/dCMP kinase: D7I46_06295.
- Deoxycytidine => Deoxyuridine. Deoxycytidine + H2O <=> Deoxyuridine + Ammonia (R02485, EC 3.5.4.5). Catalysed by cytidine deaminase: D7I46_02720.
- Cytidine => CMP. GTP + Cytidine <=> GDP + CMP (R00517, EC 2.7.1.48). Catalysed by uridine kinase: D7I46_06170.
- Cytidine => CMP. dATP + Cytidine <=> dADP + CMP (R01548). Catalysed by uridine kinase: D7I46_06170.
- Cytidine => Uridine. Cytidine + H2O <=> Uridine + Ammonia (R01878, EC 3.5.4.5). Catalysed by cytidine deaminase: D7I46_02720.
- Cytidine => CMP. dGTP + Cytidine <=> dGDP + CMP (R02091). Catalysed by uridine kinase: D7I46_06170.
- Cytidine => CMP. dCTP + Cytidine <=> dCDP + CMP (R02371). Catalysed by uridine kinase: D7I46_06170.
- Cytidine => CMP. dUTP + Cytidine <=> dUDP + CMP (R02372). Catalysed by uridine kinase: D7I46_06170.
- CTP => dCTP. CTP + Formate <=> dCTP + CO2 + H2O (R11636, EC 1.1.98.6). Catalysed by ribonucleoside-triphosphate reductase (formate): D7I46_11540.
- 2',3'-Cyclic UMP => 3'-UMP. 2',3'-Cyclic UMP + H2O <=> 3'-UMP (R03538, EC 3.1.4.16). Catalysed by 2',3'-cyclic-nucleotide 2'-phosphodiesterase / 3'-nucleotidase: D7I46_11755.
- 3'-UMP => Uridine. 3'-UMP + H2O <=> Uridine + Orthophosphate (R01877, EC 3.1.3.6). Catalysed by 2',3'-cyclic-nucleotide 2'-phosphodiesterase / 3'-nucleotidase: D7I46_11755.
- 2',3'-Cyclic CMP => 3'-CMP. 2',3'-Cyclic CMP + H2O <=> 3'-CMP (R03929, EC 3.1.4.16). Catalysed by 2',3'-cyclic-nucleotide 2'-phosphodiesterase / 3'-nucleotidase: D7I46_11755.
- 3'-CMP => Cytidine. 3'-CMP + H2O <=> Cytidine + Orthophosphate (R02370, EC 3.1.3.6). Catalysed by 2',3'-cyclic-nucleotide 2'-phosphodiesterase / 3'-nucleotidase: D7I46_11755.
